1,6-anhydro-N-acetylmuramate degradation in Thalassolituus oleivorans MIL-1

Class: Amino-sugar metabolism. Proteins placed by automatic annotation (unreviewed entries).

Member: anhydro-N-acetylmuramic acid kinase (EC 2.7.1.170). Genes: anmK (TOL_0316, M5DZ07)
  1,6-anhydro-N-acetyl-beta-muramate + ATP + H2O = N-acetyl-D-muramate 6-phosphate + ADP + H(+) [RHEA:24952]
